MapMan bin: Nucleotide metabolism > purines > catabolism > urate oxidase (UOX)
Species: Zea mays
Database: MapMan bin assignment (MapMan store resource 537)
Identifier: 6.1.5.5
Parent bin: Nucleotide metabolism > purines > catabolism

Genes assigned to this bin (1):
- LOC100274529 (uricase)
